Menaquinone biosynthesis in Bacillus yapensis

Class: Quinol/quinone metabolism. Proteins placed by automatic annotation (unreviewed entries).

Sub-pathway: menaquinol from 1,4-dihydroxy-2-naphthoate
Step 1 of 2: 1,4-dihydroxy-2-naphthoate polyprenyltransferase (EC 2.5.1.74). Genes: menA (EKG37_14505, A0A431W243)
  an all-trans-polyprenyl diphosphate + 1,4-dihydroxy-2-naphthoate + H(+) = a 2-demethylmenaquinol + CO2 + diphosphate [RHEA:26478]
Step 2 of 2: demethylmenaquinone methyltransferase (EC 2.1.1.163). Genes: menG (EKG37_13095, A0A431W4T8)
  a 2-demethylmenaquinol + S-adenosyl-L-methionine = a menaquinol + S-adenosyl-L-homocysteine + H(+) [RHEA:42640]

Not placed at a step:
Member: o-succinylbenzoate synthase (EC 4.2.1.113). Genes: menC (EKG37_15835, A0A3S0KLA5), menC (EKG37_04730, A0A431WIW2)
  (1R,6R)-6-hydroxy-2-succinyl-cyclohexa-2,4-diene-1-carboxylate = 2-succinylbenzoate + H2O [RHEA:10196]
Member: o-succinylbenzoate--CoA ligase (EC 6.2.1.26). Genes: menE (EKG37_14530, A0A3S0KFP2)
  2-succinylbenzoate + ATP + CoA = 2-succinylbenzoyl-CoA + AMP + diphosphate [RHEA:17009]
Member: isochorismate synthase (EC 5.4.4.2). Genes: menF (EKG37_14510, A0A431W2J0)
  chorismate = isochorismate [RHEA:18985]
Member: 2-succinyl-5-enolpyruvyl-6-hydroxy-3-cyclohexene-1-carboxylic-acid synthase (EC 2.2.1.9). Genes: menD (EKG37_14515, A0A431W245)
  isochorismate + 2-oxoglutarate + H(+) = 5-enolpyruvoyl-6-hydroxy-2-succinyl-cyclohex-3-ene-1-carboxylate + CO2 [RHEA:25593]
Member: 2-succinyl-6-hydroxy-2,4-cyclohexadiene-1-carboxylate synthase (EC 4.2.99.20). Genes: menH (EKG37_14520, A0A431W248)
  5-enolpyruvoyl-6-hydroxy-2-succinyl-cyclohex-3-ene-1-carboxylate = (1R,6R)-6-hydroxy-2-succinyl-cyclohexa-2,4-diene-1-carboxylate + pyruvate [RHEA:25597]
Member: 1,4-dihydroxy-2-naphthoyl-CoA synthase (EC 4.1.3.36). Genes: menB (EKG37_14525, A0A3S0I7Z0)
  2-succinylbenzoyl-CoA + H(+) = 1,4-dihydroxy-2-naphthoyl-CoA + H2O [RHEA:26562]
